Organism: Marchantia polymorpha
Source: MapMan bin assignment (PLAZA 5.0)

Genes assigned to this bin (1):
- Mapoly0025s0013

MapMan bin: RNA processing > organelle machinery > ribonuclease activities > endoribonuclease (MNU)
Identifier: 16.11.1.7
Parent bin: RNA processing > organelle machinery > ribonuclease activities
